MapMan bin: Lipid metabolism > lipid degradation > fatty acid degradation > alternative beta-oxidation > monofunctionial hydroxyacyl-CoA dehydrogenase
Species: Tripterygium wilfordii
Database: MapMan bin assignment (PLAZA 5.0)
Identifier: 5.7.3.3.2
Parent bin: Lipid metabolism > lipid degradation > fatty acid degradation > alternative beta-oxidation

Genes assigned to this bin (2):
- TWI53G1493
- TWI73G0801
